Organism: Salvia bowleyana
Source: MapMan bin assignment (PLAZA 5.0)

Component FtsZ2 (2):
SalBow3G0388 SalBow5G5067

MapMan bin: Cell cycle organisation > organelle division > plastid division > FtsZ prokaryotic-tubulin filaments
Identifier: 13.6.1.1
Parent bin: Cell cycle organisation > organelle division > plastid division
Child terms with annotated genes: Cell cycle organisation > organelle division > plastid division > FtsZ prokaryotic-tubulin filaments > component FtsZ2 (2)
